Organism: Nitrosovibrio tenuis. Proteins placed by automatic annotation (unreviewed entries).

Sub-pathway: FAD from FMN
Step 1 of 1: FAD synthase (EC 2.7.7.2); riboflavin kinase (EC 2.7.1.26). Genes: SAMN05216387_11539 (A0A1H7R867)
  FMN + ATP + H(+) = FAD + diphosphate [RHEA:17237]
  riboflavin + ATP = FMN + ADP + H(+) [RHEA:14357]

Pathway: FAD biosynthesis (cofactor biosynthesis) in Nitrosovibrio tenuis.
